DTMP biosynthesis via salvage pathway in Paracoccus aestuarii

Class: Pyrimidine metabolism. Proteins placed by automatic annotation (unreviewed entries).

Sub-pathway: dTMP from thymine
Step 1 of 2: thymidine phosphorylase (EC 2.4.2.4); pyrimidine-nucleoside phosphorylase (EC 2.4.2.2). Genes: deoA (D3P06_11565, A0A418ZUZ8)
  thymidine + phosphate = 2-deoxy-alpha-D-ribose 1-phosphate + thymine [RHEA:16037]
